Organism: Rattus norvegicus (translated from human by orthology)

Regulation collected from pathway and interaction resources:
- Egr1 regulates transcription of [this gene product] [HOCOMOCO, PAZAR, DoRothEA confidence C; PMID 20690147]

Target: Zfp664
Identifier: A0A8I6A5Q4